Organism: Brassica napus
Source: MapMan bin assignment (PLAZA 5.0)

Genes assigned to this bin (16):
A01p35340, A02p33830, A03p41130, A05p30340, A06p09630, A08p27200, A08p27210, A09p62920, C01p44850, C02p52070, C03p50210, C03p72610, C03p72640, C05p45910, C07p34350, C08p46360

MapMan bin: Lipid metabolism > sphingolipid biosynthesis > ceramide synthase (LOH)
Identifier: 5.4.6
Parent bin: Lipid metabolism > sphingolipid biosynthesis
